EMBL GEMs Williamsia sterculiae CPCC 203464: Murein Biosynthesis
Organism: Williamsia sterculiae CPCC 203464
3 reactions and 4 genes.
The model file names no subsystems; reactions are grouped by the subsystem or pathway that their identifiers have in BiGG, VMH, KEGG or MetaCyc, so a group may be only a fragment of its pathway.

1. Murein D,D-carboxypeptidase (murein5p4p) (periplasm) (MDDCP4pp), EC 3.4.16.4
   H2O + Two linked disacharide pentapeptide and tetrapeptide murein units (uncrosslinked, middle of chain) → D-Alanine + Two linked disacharide tetrapeptide murein units (uncrosslinked, middle of chain)  (periplasm)
   Genes: WP_083709206.1

2. Murein polymerizing transglycosylase (MPTG)
   2 Undecaprenyl-diphospho-N-acetylmuramoyl-(N-acetylglucosamine)-L-ala-D-glu-meso-2,6-diaminopimeloyl-D-ala-D-ala [cytosol] → 2 H+ [cytosol] + 2 Undecaprenyl diphosphate [cytosol] + Two linked disacharide pentapeptide murein units (uncrosslinked, middle of chain) [periplasm]
   Genes: WP_076479405.1

3. Murein crosslinking transpeptidase 1A:(A2pm->D-ala) (periplasm) (MCTP1App)
   Two linked disacharide pentapeptide murein units (uncrosslinked, middle of chain) → D-Alanine + Two disacharide linked murein units, pentapeptide crosslinked tetrapeptide (A2pm->D-ala) (middle of chain)  (periplasm)
   Genes: WP_076479062.1 or WP_076480352.1

Genes: WP_076479062.1, WP_076480352.1, WP_083709206.1, WP_076479405.1